Photosystem II in Crocosphaera subtropica ATCC 51142

Genome GCF_000017845.1 (Cyanobacteriota); 25 of 26 orthologous groups present.

- PsbA, Photosystem II reaction center D1, PsbA (COG5716): CCE_RS01265 (WP_009546761.1, 353 aa), CCE_RS03055 (WP_008274631.1, 356 aa), CCE_RS03170 (WP_009544824.1, 351 aa), CCE_RS16120 (WP_009545419.1, 358 aa), CCE_RS16420 (WP_009545353.1, 356 aa)
- PsbB, Photosystem II reaction center chlorophyll a-binding protein CP47, PsbB (COG5717): CCE_RS08700 (WP_009545650.1, 509 aa)
- PsbC, Photosystem II reaction center chlorophyll a-binding protein CP43, PsbC (COG5718): CCE_RS03165 (WP_009545908.1, 458 aa)
- PsbE, Photosystem II cytochrome b559 alpha subunit, PsbE (COG5720): CCE_RS06165 (WP_009544128.1, 81 aa)
- PsbF, Photosystem II cytochrome b559 beta chain, PsbF (COG5721): CCE_RS25280 (WP_009544127.1, 44 aa)
- PsbH, Photosystem II reaction center 10 kDa phosphoprotein, PsbH (COG5722): CCE_RS04090 (WP_008275802.1, 64 aa)
- PsbI, Photosystem II reaction center protein I, PsbI, oxygen-evolving center (COG5723): CCE_RS25465 (WP_008276509.1, 38 aa)
- PsbJ, Photosystem II reaction center protein J, PsbJ (COG5724): CCE_RS06160 (WP_009544125.1, 39 aa)
- PsbK, Photosystem II reaction center protein K, PsbK (COG5725): CCE_RS25600 (WP_007303855.1, 45 aa)
- PsbL, Photosystem II reaction center protein L, PsbL (COG5726): CCE_RS25275 (WP_009544126.1, 39 aa)
- PsbM, Photosystem II reaction center protein M, PsbM (COG5727): CCE_RS25230 (WP_009546127.1, 35 aa)
- PsbN, Photosystem II reaction center protein N, PsbN (COG5728): CCE_RS20905 (WP_009543503.1, 43 aa)
- PsbO, Photosystem II reaction center Mn-stabilizing protein, PsbO (COG5729): CCE_RS12170 (WP_009544738.1, 275 aa)
- PsbP, Photosystem II reaction center protein P, PsbP (COG5730): CCE_RS03845 (WP_009546043.1, 183 aa)
- PsbT, Photosystem II reaction center protein T, PsbT/Ycf8 (COG5731): CCE_RS01880 (WP_008277098.1, 31 aa)
- PsbW, Photosystem II reaction center protein W, PsbW/Psb28/Ycf79 (COG5732): CCE_RS07560 (WP_008274784.1, 111 aa), CCE_RS13205 (WP_009544525.1, 123 aa)
- PsbX, Photosystem II reaction center protein X, PsbX (COG5733): CCE_RS25210 (WP_012361448.1, 40 aa)
- PsbY, Photosystem II reaction center protein Y, PsbY (COG5734): CCE_RS07215 (WP_009544331.1, 39 aa)
- PsbZ, Photosystem II reaction center protein Z, PsbZ/Ycf9 (COG5735): CCE_RS22020 (WP_009543275.1, 62 aa)
- Psb27, Photosystem II reaction center 11 kD protein, Psb27 (COG5736): CCE_RS17160 (WP_009545208.1, 134 aa)
- PsbU, Photosystem II 12 kDa extrinsic protein PsbU (COG5737): CCE_RS12430 (WP_009544685.1, 122 aa)
- PsbV, Photosystem II cytochrome c550, PsbV (COG5738): CCE_RS13955 (WP_182670752.1, 160 aa)
- PsbQ, Photosystem II oxygen-evolving enhancer PsbQ/CyanoQ (COG5739): CCE_RS03705 (WP_009546016.1, 147 aa)
- THF1, Photosystem II biogenesis protein Psb29 (thylakoid formation protein THF1) (COG5740): CCE_RS02125 (WP_009546529.1, 242 aa)
- Ycf12, Photosystem II subunit Psb30 (=Ycf12) (COG5741): CCE_RS08540 (WP_008273783.1, 39 aa)
Not found in this genome: PsbD (COG5719)
